# Ribosome - Salinimicrobium tongyeongense
KEGG pathway sahn03010
Organism: Salinimicrobium tongyeongense (Prokaryotes > Bacteria > Bacteroidota > Salinimicrobium)
Projected from a reference pathway through KEGG orthologs, so not all of it need apply to this organism.
Only part of this genome's gene assignments is listed here.
Class: Genetic Information Processing > Translation

Genes
* rplK (JRG66_03765): large subunit ribosomal protein L11 [K02867]
* rplN (JRG66_10085): large subunit ribosomal protein L14 [K02874]
* rplO (JRG66_10130): large subunit ribosomal protein L15 [K02876]
* rplP (JRG66_10070): large subunit ribosomal protein L16 [K02878]
* rplQ (JRG66_10170): large subunit ribosomal protein L17 [K02879]
* JRG66_10115: 50S ribosomal protein L18 [K02881]
* rplT (JRG66_03530): large subunit ribosomal protein L20 [K02887]
* rplU (JRG66_05945): large subunit ribosomal protein L21 [K02888]
* rplV (JRG66_10060): large subunit ribosomal protein L22 [K02890]
* rplW (JRG66_10045): large subunit ribosomal protein L23 [K02892]
* rplX (JRG66_10090): large subunit ribosomal protein L24 [K02895]
* JRG66_06475: 50S ribosomal protein L25/general stress protein Ctc [K02897]
* rpmA (JRG66_05940): large subunit ribosomal protein L27 [K02899]
* rpmC (JRG66_10075): large subunit ribosomal protein L29 [K02904]
* rplC (JRG66_10035): large subunit ribosomal protein L3 [K02906]
* rpmD (JRG66_10125): large subunit ribosomal protein L30 [K02907]
* rpmF (JRG66_07740): large subunit ribosomal protein L32 [K02911]
* rpmG (JRG66_12520): large subunit ribosomal protein L33 [K02913]
* rpmH (JRG66_11185): large subunit ribosomal protein L34 [K02914]
* rpmI (JRG66_03525): large subunit ribosomal protein L35 [K02916]
* ykgO (JRG66_10145): large subunit ribosomal protein L36 [K02919]
* rplD (JRG66_10040): large subunit ribosomal protein L4 [K02926]
* rplE (JRG66_10095): large subunit ribosomal protein L5 [K02931]
* rplL (JRG66_03750): large subunit ribosomal protein L7/L12 [K02935]
* rpsA (JRG66_02285): small subunit ribosomal protein S1 [K02945]
* rpsK (JRG66_10155): small subunit ribosomal protein S11 [K02948]
* rpsM (JRG66_10150): small subunit ribosomal protein S13 [K02952]
* rpsN (JRG66_10100): small subunit ribosomal protein S14 [K02954]
* rpsO (JRG66_03315): small subunit ribosomal protein S15 [K02956]
* JRG66_05620: 30S ribosomal protein S16 [K02959]
* rpsQ (JRG66_10080): small subunit ribosomal protein S17 [K02961]
* rpsS (JRG66_10055): small subunit ribosomal protein S19 [K02965]
* rpsB (JRG66_08705): small subunit ribosomal protein S2 [K02967]
* JRG66_10345: 30S ribosomal protein S20 [K02968]
* rpsC (JRG66_10065): small subunit ribosomal protein S3 [K02982]
* rpsD (JRG66_10160): small subunit ribosomal protein S4 [K02986]
* rpsE (JRG66_10120): small subunit ribosomal protein S5 [K02988]
* rpsG (JRG66_10020): small subunit ribosomal protein S7 [K02992]
* rpsH (JRG66_10105): small subunit ribosomal protein S8 [K02994]
* rpsI (JRG66_08710): small subunit ribosomal protein S9 [K02996]
